# Chloroalkane and chloroalkene degradation - Kiritimatiella glycovorans
KEGG pathway vbl00625
Organism: Kiritimatiella glycovorans (Prokaryotes > Bacteria > Kiritimatiellota > Kiritimatiella)
The steps and any description are KEGG's general ones. This genome's genes are matched to them by orthology.
Class: Metabolism > Xenobiotics biodegradation and metabolism

[Reactions]
- 1,2-Dichloroethane => 2-Chloroethanol. 1,2-Dichloroethane + H2O <=> 2-Chloroethanol + Hydrochloric acid (R05284, EC 3.8.1.5). Catalysed by haloalkane dehalogenase: dhmA_3 (L21SP4_02395).
- trans-1,3-Dichloropropene => trans-3-Chloro-2-propene-1-ol. trans-1,3-Dichloropropene + H2O <=> trans-3-Chloro-2-propene-1-ol + Hydrochloric acid (R05367, EC 3.8.1.5). Catalysed by haloalkane dehalogenase: dhmA_3.
- trans-3-Chloro-2-propene-1-ol => trans-3-Chloroallyl aldehyde. trans-3-Chloro-2-propene-1-ol + NAD+ <=> trans-3-Chloroallyl aldehyde + NADH + H+ (R05233, EC 1.1.1.1). Catalysed by acetaldehyde dehydrogenase / alcohol dehydrogenase: adhE (L21SP4_02481).
- cis-1,3-Dichloropropene => cis-3-Chloro-2-propene-1-ol. cis-1,3-Dichloropropene + H2O <=> cis-3-Chloro-2-propene-1-ol + Hydrochloric acid (R05368, EC 3.8.1.5). Catalysed by haloalkane dehalogenase: dhmA_3.
- cis-3-Chloro-2-propene-1-ol => cis-3-Chloroallyl aldehyde. cis-3-Chloro-2-propene-1-ol + NAD+ <=> cis-3-Chloroallyl aldehyde + NADH + H+ (R05234, EC 1.1.1.1). Catalysed by acetaldehyde dehydrogenase / alcohol dehydrogenase: adhE.
